Organism: Terricaulis silvestris 0127 4, genome GCF_009792355.1 (Alphaproteobacteria); 6 of 8 orthologous groups of one pathway present.

- CysN, Sulfate adenylyltransferase large subunit (COG2895; EC 2.7.7.4): DSM104635_RS02090 (WP_158764607.1, 631 aa), DSM104635_RS14850 (WP_158766955.1, 631 aa), DSM104635_RS15280 (WP_228445715.1, 416 aa)
  sulfate + ATP + H(+) = adenosine 5'-phosphosulfate + diphosphate
- CysC, Adenylylsulfate kinase (COG0529; EC 2.7.1.25): DSM104635_RS02090 (WP_158764607.1, 631 aa), DSM104635_RS14850 (WP_158766955.1, 631 aa)
  adenosine 5'-phosphosulfate + ATP = 3'-phosphoadenylyl sulfate + ADP + H(+)
- CysH, Phosphoadenylyl sulfate (PAPS) reductase (COG0175; EC 1.8.4.8): DSM104635_RS02095 (WP_158764608.1, 309 aa), DSM104635_RS14845 (WP_228445709.1, 315 aa), DSM104635_RS15285 (WP_228445716.1, 317 aa), DSM104635_RS15290 (WP_158767036.1, 413 aa)
  [thioredoxin]-disulfide + sulfite + adenosine 3',5'-bisphosphate + 2 H(+) = [thioredoxin]-dithiol + 3'-phosphoadenylyl sulfate
- CysI, Sulfite reductase beta subunit (hemoprotein) (COG0155; EC 1.8.1.2): DSM104635_RS15295 (WP_158767037.1, 550 aa)
  hydrogen sulfide + 3 NADP(+) + 3 H2O = sulfite + 3 NADPH + 4 H(+)
- CysE, Serine acetyltransferase (COG1045; EC 2.3.1.30): DSM104635_RS07245 (WP_158765566.1, 275 aa)
  L-serine + acetyl-CoA = O-acetyl-L-serine + CoA
- CysK, Cysteine synthase (COG0031; EC 2.5.1.47): DSM104635_RS13605 (WP_158766725.1, 482 aa), DSM104635_RS13905 (WP_158766780.1, 455 aa), DSM104635_RS15255 (WP_158767031.1, 333 aa)
  O-acetyl-L-serine + hydrogen sulfide = L-cysteine + acetate
Not found in this genome: MET3 (COG2046), CysJ (COG0369)

Pathway or system: Cysteine biosynthesis.
